A KEGG organism pathway
Organism: Zea mays (maize) (Eukaryotes > Plants > Monocots > Grass family)
Projected from a reference pathway through KEGG orthologs, so not all of it need apply to this organism.

[Genes]
- 100192871: alpha-L-fucosidase 1 precursor [K01206; EC 3.2.1.51]
- 100193937: uncharacterized protein LOC100193937 precursor [K01191; EC 3.2.1.24]
- 100217216: uncharacterized protein LOC100217216 [K01190; EC 3.2.1.23]
- 100277104: uncharacterized protein LOC100277104 precursor [K12373; EC 3.2.1.52]
- 100279895: uncharacterized proteinLOC100279895 [K17108; EC 3.2.1.45]
- 100280081: uncharacterized protein LOC100280081 precursor [K01444; EC 3.5.1.26]
- 100280178: uncharacterized protein LOC100280178 precursor [K12373; EC 3.2.1.52]
- 100280704: beta-hexosaminidase precursor [K12373; EC 3.2.1.52]
- 100281192: uncharacterized protein LOC100281192 precursor [K12373; EC 3.2.1.52]
- 100285202: alpha-L-fucosidase 1 precursor [K01206; EC 3.2.1.51]
- 100502243: beta-galactosidase precursor [K12309; EC 3.2.1.23]
- 103630365: beta-hexosaminidase 3 isoform X1 [K12373; EC 3.2.1.52]
- 103635582: cytosolic endo-beta-N-acetylglucosaminidase 1 [K01227; EC 3.2.1.96]
- 103638174: alpha-mannosidase isoform X1 [K01191; EC 3.2.1.24]
- 103638195: alpha-mannosidase [K01191; EC 3.2.1.24]
- 103638898: alpha-L-fucosidase 2 isoform X1 [K15923; EC 3.2.1.51]
- 103647301: non-lysosomal glucosylceramidase isoform X1 [K17108; EC 3.2.1.45]
- 103647598: alpha-L-fucosidase 1 [K01206; EC 3.2.1.51]
- 103652830: non-lysosomal glucosylceramidase isoform X1 [K17108; EC 3.2.1.45]
- 542217: lysosomal alpha-mannosidase precursor [K01191; EC 3.2.1.24]

This pathway is Other glycan degradation - Zea mays (maize).
KEGG pathway zma00511
Class: Metabolism > Glycan biosynthesis and metabolism
